Secondary metabolism > terpenoids > methylerythritol phosphate (MEP) pathway > 1-deoxy-d-xylulose 5-phosphate import > D-xylulose kinase
Marchantia polymorpha, MapMan bin assignment (MapMan store resource 538)

Identifier: 9.1.2.1.1
Parent bin: Secondary metabolism > terpenoids > methylerythritol phosphate (MEP) pathway > 1-deoxy-d-xylulose 5-phosphate import

Genes assigned to this bin (1):
- mapoly0152s0012
